MapMan bin: Protein homeostasis > ubiquitin-proteasome system > ubiquitin-fold protein conjugation > CULLIN-based E3 ubiquitin ligase activities > CUL4-based E3 ubiquitin ligase complexes > DCAF substrate adaptor component activities > substrate adaptor
Species: Solanum tuberosum
Database: MapMan bin assignment (Mercator4 v7, UniTato)
Identifier: 19.2.2.12.5.3.19
Parent bin: Protein homeostasis > ubiquitin-proteasome system > ubiquitin-fold protein conjugation > CULLIN-based E3 ubiquitin ligase activities > CUL4-based E3 ubiquitin ligase complexes > DCAF substrate adaptor component activities

Genes assigned to this bin (2):
- Soltu.DM.01G023350
- Soltu.DM.06G000720
